Fatty acid biosynthesis in Spiribacter curvatus

Class: Lipid metabolism. Proteins placed by automatic annotation (unreviewed entries).

Member: enoyl-[acyl-carrier-protein] reductase (NADH) (EC 1.3.1.9). Genes: SPICUR_02975 (U5T258), SPICUR_05660 (U5T3W3)
  a 2,3-saturated acyl-[ACP] + NAD(+) = a (2E)-enoyl-[ACP] + NADH + H(+) [RHEA:10240]
Member: beta-ketoacyl-[acyl-carrier-protein] synthase III (EC 2.3.1.180). Genes: fabH (SPICUR_04605, U5T378)
  malonyl-[ACP] + acetyl-CoA + H(+) = 3-oxobutanoyl-[ACP] + CO2 + CoA [RHEA:12080]
Member: 3-hydroxyacyl-[acyl-carrier-protein] dehydratase (EC 4.2.1.59); trans-2-decenoyl-[acyl-carrier-protein] isomerase (EC 5.3.3.14). Genes: fabA (SPICUR_04475, U5T2V5)
  a (3R)-hydroxyacyl-[ACP] = a (2E)-enoyl-[ACP] + H2O [RHEA:13097]
  (3R)-hydroxydecanoyl-[ACP] = (2E)-decenoyl-[ACP] + H2O [RHEA:41860]
  (2E)-decenoyl-[ACP] = (3Z)-decenoyl-[ACP] [RHEA:23568]
Member: 3-oxoacyl-[acyl-carrier-protein] reductase (EC 1.1.1.100). Genes: SPICUR_04595 (U5T6D6)
  a (3R)-hydroxyacyl-[ACP] + NADP(+) = a 3-oxoacyl-[ACP] + NADPH + H(+) [RHEA:17397]
Member: beta-ketoacyl-[acyl-carrier-protein] synthase I (EC 2.3.1.41). Genes: SPICUR_04470 (U5T6B5)
  a fatty acyl-[ACP] + malonyl-[ACP] + H(+) = a 3-oxoacyl-[ACP] + holo-[ACP] + CO2 [RHEA:22836]
  (3Z)-decenoyl-[ACP] + malonyl-[ACP] + H(+) = 3-oxo-(5Z)-dodecenoyl-[ACP] + holo-[ACP] + CO2 [RHEA:54940]
Other members. Genes: SPICUR_04585 (U5T3N6), SPICUR_00530 (U5T4A1), acpP (SPICUR_04590, U5T6Q6)
